Nitrogen metabolism in Fusarium tricinctum

Class: Energy metabolism. Proteins placed by automatic annotation (unreviewed entries).

Member: glutamate synthase (NADH) (EC 1.4.1.14). Genes: BKA59DRAFT_390105 (A0A8K0S747)
  2 L-glutamate + NAD(+) = L-glutamine + 2-oxoglutarate + NADH + H(+) [RHEA:13753]
